Glycine and Serine Metabolism in Flavobacterium johnsoniae UW101 UW101 ATCC 17061
Subsystem of EMBL GEMs Flavobacterium johnsoniae UW101 UW101 ATCC 17061, a genome-scale metabolic model of Flavobacterium johnsoniae UW101 UW101 ATCC 17061. It holds 8 reactions and 10 genes.
The model file names no subsystems; reactions are grouped by the subsystem or pathway that their identifiers have in BiGG, VMH, KEGG or MetaCyc, so a group may be only a fragment of its pathway.

1. D-serine dehydrogenase (DSERDHr)
   NADP+ + D-Serine ⇌ 2-Aminomalonate semialdehyde + H+ + NADPH  (cytosol)
   Genes: FJOH_RS03740

2. L-serine dehydrogenase (LSERDHr), EC 1.1.1.276
   NADP+ + L-Serine ⇌ 2-Aminomalonate semialdehyde + H+ + NADPH  (cytosol)
   Genes: FJOH_RS03740

3. Phosphoglycerate dehydrogenase (PGCD), EC 1.1.1.95
   3-Phospho-D-glycerate + NAD+ → 3-Phosphohydroxypyruvate + H+ + NADH  (cytosol)
   Genes: FJOH_RS04380 or FJOH_RS12780

4. Phosphoserine transaminase (PSERT), EC 2.6.1.52
   3-Phosphohydroxypyruvate + L-Glutamate → 2-Oxoglutarate + O-Phospho-L-serine  (cytosol)
   Genes: serC

5. Phosphoserine phosphatase (L-serine) (PSP_L), EC 3.1.3.3
   H2O + O-Phospho-L-serine → Phosphate + L-Serine  (cytosol)
   Genes: serB

6. Glycine hydroxymethyltransferase, reversible (GHMT2r), EC 2.1.2.1
   L-Serine + 5,6,7,8-Tetrahydrofolate ⇌ Glycine + H2O + 5,10-Methylenetetrahydrofolate  (cytosol)
   Genes: glyA

7. Glycine C-acetyltransferase (GLYAT), EC 2.3.1.37
   Acetyl-CoA + Glycine ⇌ L-2-Amino-3-oxobutanoate + CoA  (cytosol)
   Genes: kbl or FJOH_RS04255 or FJOH_RS12570

8. L-serine deaminase (SERD_L), EC 4.3.1.19
   L-Serine → Ammonium + Pyruvate  (cytosol)
   Genes: FJOH_RS24315

Genes: FJOH_RS03740, glyA, kbl, FJOH_RS04255, FJOH_RS12570, FJOH_RS04380, FJOH_RS12780, serC, serB, FJOH_RS24315